# Fluorobenzoate degradation - Streptomyces solicamelliae
KEGG pathway ssoc00364
Organism: Streptomyces solicamelliae (Prokaryotes > Bacteria > Actinomycetota > Streptomyces)
The steps and any description are KEGG's general ones. This genome's genes are matched to them by orthology.
Class: Metabolism > Xenobiotics biodegradation and metabolism

## Reactions
- 5-Fluoromuconolactone => 2-Maleylacetate. 5-Fluoromuconolactone + H2O <=> 2-Maleylacetate + Hydrofluoric acid (R08120, EC 3.1.1.45). Catalysed by carboxymethylenebutenolidase: ABZO31_02330.
- 4-Fluoromuconolactone => 2-Maleylacetate. 4-Fluoromuconolactone + H2O <=> 2-Maleylacetate + Hydrofluoric acid (R08121, EC 3.1.1.45). Catalysed by carboxymethylenebutenolidase: ABZO31_02330.
